ENSMUSP00000122675
Organism: Mus musculus (translated from human by orthology)
Identifier: ENSMUSP00000122675

Regulation collected from pathway and interaction resources:
1. Phosphorylation at Ser40 by Cdk5 [PhosphoSite]